Vancomycin resistance - Staphylococcus pseudintermedius HKU10-03
KEGG pathway ssd01502
Organism: Staphylococcus pseudintermedius HKU10-03 (Prokaryotes > Bacteria > Bacilli > Staphylococcus)
Genes are placed on KEGG's reference pathway by orthology. The organism may not use every step.
Class: Human Diseases > Drug resistance: antimicrobial

Vancomycin (VCM) is a glycopeptide antibiotic agent that inhibits the synthesis of peptidolgycan in the production of bacterial cell walls. It is active in most Gram-positive bacteria and acts by binding to the D-Ala-D-Ala C-terminus of pentapeptide, thus blocking the addition of subunits to the peptidoglycan backbone. The resistance to VCM was first described among enterococci in the late 1980s in Europe. Subsequently, vancomycin-resistant enteococci (VRE) have been observed in many countries. The genes encoding resistance are carried on plasmids that can tranfer themselves from cell to cell and on tranponsons that can jump from plamids to the chromosome. Up to now, at least six resistance operon types are characterized, namely VanA, VanB, VanC, VanD, VanE and VanG. The VanA and VanB operons are detected on plasmids or in the chromosome, whereas the rest are found in the chromosome. In addition, Streptomyces, which is non-pathogenic, non-glycopeptide-producing actinomycete, also shows high-level resistance to VCM. In Streptomyces, novel genes (vanK and vanJ) are characterized with no counterparts found in the resistance clusters of pathogenic bacteria. The expression of vancomycin resistance pathway is induced by the VanS-VanR two component system, and D-Ala-D-Lac or D-Ala-D-Ser dipsipeptides are formed in place of D-Ala-D-Ala dipeptide. Thus, VCM cannot bind to pentadepsipeptide[D-Lac] or pentadepsipeptide[D-Ser]. The D-Ala-D-Lac variation shows high levels of resistance to VCM, especially in VanA type, wheras the D-Ala-D-Ser variation shows low levels of resistance. The modified pepidoglycan can interact with cross-linking enzymes (PBPs), thus cell wall is successfully formed.

## Genes
  SPSINT_1743: D-alanine--D-alanine ligase [K01921; EC 6.3.2.4]
  SPSINT_1109: Putative diaminopimelate epimerase [K01775; EC 5.1.1.1]
  SPSINT_1736: Alanine racemase [K01775; EC 5.1.1.1]
  SPSINT_1742: UDP-N-acetylmuramoylalanyl-D-glutamyl-2,6-diaminopimelate--D-alanyl-D-alanine ligase [K01929; EC 6.3.2.10]
  SPSINT_0881: Phospho-N-acetylmuramoyl-pentapeptide-transferase [K01000; EC 2.7.8.13]
  SPSINT_1130: UDP-N-acetylglucosamine--N-acetylmuramyl-(pentapeptide) pyrophosphoryl-undecaprenol N-acetylglucosamine transferase [K02563; EC 2.4.1.227]
